Organism: Homo sapiens

Components:
KLK1 (Kallikrein-1, UniProt P06870)
ATP5MJ (ATP synthase F(0) complex subunit j, mitochondrial, UniProt P56378)
SLC25A33 (Solute carrier family 25 member 33, UniProt Q9BSK2)
HIGD2A (HIG1 domain family member 2A, mitochondrial, UniProt Q9BW72)

hu.MAP: huMAP3_07393.1
Evidence: machine learning method evidence used in automatic assertion (ECO:0008004)

Complex: Predicted complex ATP5MJ-HIGD2A-KLK1-SLC25A33
Complex Portal accession: CPX-24962